# Biosynthesis of siderophore group nonribosomal peptides - Candidatus Uabimicrobium amorphum
KEGG pathway uam01053
Organism: Candidatus Uabimicrobium amorphum (Prokaryotes > Bacteria > Planctomycetota > Uabimicrobium)
Genes are placed on KEGG's reference pathway by orthology. The organism may not use every step.
Class: Metabolism > Metabolism of terpenoids and polyketides

## Reactions
Chorismate <=> Isochorismate (R01717, EC 5.4.4.2). Catalysed by menaquinone-specific isochorismate synthase: UABAM_03826.

## Other genes on the map
UABAM_05658: lysine 6-monooxygenase [K04793]
